GDP-L-fucose biosynthesis via de novo pathway in Actinacidiphila alni

Class: Nucleotide-sugar biosynthesis. Proteins placed by automatic annotation (unreviewed entries).

Sub-pathway: GDP-L-fucose from GDP-alpha-D-mannose
Step 2 of 2: GDP-L-fucose synthase (EC 1.1.1.271). Genes: fcl (SAMN05216251_107161, A0A1I2F445)
  GDP-beta-L-fucose + NADP(+) = GDP-4-dehydro-alpha-D-rhamnose + NADPH + H(+) [RHEA:18885]
